Streptomycin biosynthesis - Helicobacter mastomyrinus
KEGG pathway hmy00521
Organism: Helicobacter mastomyrinus (Prokaryotes > Bacteria > Campylobacterota > Helicobacter)
The steps and any description are KEGG's general ones. This genome's genes are matched to them by orthology.
Only part of this genome's gene assignments is listed here.
Class: Metabolism > Biosynthesis of other secondary metabolites

Streptomycin is an aminocyclitol-aminoglycoside antibiotic produced by Streptomyces griseus. Streptomycin consists of aminocyclitol (streptidine), 6-deoxyhexose (streptose), and N-methyl-L-glucosamine moieties, which are formed by independent biosynthetic pathways. All of the moieties are derived from D-glucose. The streptidine moiety is synthesized via myo-inositol, which is then oxidized at C-1 and transaminated to give scyllo-inosamine. After phosphorylation, the compound is transamidinated by arginine. The same procedure is repeated at the C-3 position. The streptose moiety is made from D-glucose via a dTDP-glucose pathway. The exact biosynthetic route for the N-methyl-L-glucosamine moiety is unknown, though the biosynthetic gene cluster have been proposed.

## dTDP-L-Rha biosynthesis, Glc-1P => dTDP-L-Rha (module M00793, partly present)
1) D-Glucose 1-phosphate => dTDP-glucose. dTTP + D-Glucose 1-phosphate <=> Diphosphate + dTDP-glucose (R02328, EC 2.7.7.24). Catalysed by glucose-1-phosphate thymidylyltransferase: rfbA (V3I05_09560).
2) dTDP-glucose => dTDP-4-oxo-6-deoxy-D-glucose. dTDP-glucose <=> dTDP-4-oxo-6-deoxy-D-glucose + H2O (R06513, EC 4.2.1.46). Catalysed by dTDP-glucose 4,6-dehydratase: rfbB (V3I05_09565).
3) dTDP-4-oxo-6-deoxy-D-glucose => dTDP-4-dehydro-beta-L-rhamnose. Reaction R06514.
4) dTDP-4-dehydro-beta-L-rhamnose => dTDP-L-rhamnose. Reaction R02777.
